Protoporphyrin-IX biosynthesis in Halosegnis rubeus

Class: Porphyrin-containing compound metabolism. Proteins placed by automatic annotation (unreviewed entries).

Sub-pathway: 5-aminolevulinate from L-glutamyl-tRNA(Glu)
Step 1 of 2: glutamyl-tRNA reductase (EC 1.2.1.70). Genes: hemA (DM867_00460, A0A5N5UF87)
  (S)-4-amino-5-oxopentanoate + tRNA(Glu) + NADP(+) = L-glutamyl-tRNA(Glu) + NADPH + H(+) [RHEA:12344]

Sub-pathway: coproporphyrinogen-III from 5-aminolevulinate
Step 1 of 4: porphobilinogen synthase (EC 4.2.1.24). Genes: hemB (DM867_04435, A0A5N5UG46)
  2 5-aminolevulinate = porphobilinogen + 2 H2O + H(+) [RHEA:24064]
